Organism: Streptococcus pneumoniae D39
Source: SPNE373153Cyc 17.0 (computationally predicted pathway/genome database)

Reaction steps:
1. L-glutamate + oxaloacetate => L-aspartate + 2-oxoglutarate (EC 2.6.1.1)
   enzyme: aspartate aminotransferase, encoded by aspC (SPD_1373); located in cytoplasm
2. L-aspartate + ATP => L-aspartyl-4-phosphate + ADP (EC 2.7.2.4)
   enzyme: aspartate kinase, encoded by SPD_0377; located in cytoplasm
3. L-aspartyl-4-phosphate + NADPH + H+ => L-aspartate-semialdehyde + phosphate + NADP+ (EC 1.2.1.11)
   enzyme: aspartate-semialdehyde dehydrogenase, encoded by asd (SPD_0900); located in cytoplasm
4. L-aspartate-semialdehyde + NAD(P)H + H+ => L-homoserine + NAD(P)+ (EC 1.1.1.3)
   enzyme: homoserine dehydrogenase, encoded by hom (SPD_1195); located in cytoplasm
5. L-homoserine + ATP => H+ + O-phospho-L-homoserine + ADP (EC 2.7.1.39)
   enzyme: homoserine kinase, encoded by thrB (SPD_1194); located in cytoplasm
6. O-phospho-L-homoserine + H2O => phosphate + L-threonine (EC 4.2.3.1)
   enzyme: threonine synthase, encoded by thrC (SPD_1877); located in cytoplasm
7. L-threonine => H+ + 2-oxobutanoate + ammonia (EC 4.3.1.19)
   enzyme: threonine dehydratase, encoded by ilvA (SPD_0409); located in cytoplasm
8. H+ + pyruvate + 2-oxobutanoate => 2-aceto-2-hydroxy-butanoate + CO2 (EC 2.2.1.6)
   enzyme: acetolactate synthase 3 regulatory subunit, encoded by ilvH (SPD_0405); located in cytoplasm
   enzyme: acetolactate synthase catalytic subunit, encoded by ilvB (SPD_0404); located in cytoplasm
9. H+ + 2-aceto-2-hydroxy-butanoate + NADPH => 2,3-dihydroxy-3-methylvalerate + NADP+ (EC 1.1.1.86)
   enzyme: ketol-acid reductoisomerase, encoded by ilvC (SPD_0406); located in cytoplasm
10. 2,3-dihydroxy-3-methylvalerate => (S)-3-methyl-2-oxopentanoate + H2O (EC 4.2.1.9)
   enzyme: dihydroxy-acid dehydratase, encoded by ilvD (SPD_1956); located in cytoplasm
11. L-glutamate + (S)-3-methyl-2-oxopentanoate <=> L-isoleucine + 2-oxoglutarate (EC 2.6.1.42)
   enzyme: branched-chain amino acid aminotransferase, encoded by ilvE (SPD_0749); located in cytoplasm

Genes (12): aspC, SPD_0377, asd, hom, thrB, thrC, ilvA, ilvH, ilvB, ilvC, ilvD, ilvE

Pathway name: isoleucine biosynthesis I

Identifier: PWY-3001
Synonyms: superpathway of isoleucine biosynthesis
Pathway class: Isoleucine Biosynthesis
Sub-pathways: isoleucine biosynthesis I (from threonine); threonine biosynthesis from homoserine; homoserine biosynthesis; aspartate biosynthesis
Evidence: computational
